# DNA replication - Acinetobacter vivianii
KEGG pathway aviv03030
Organism: Acinetobacter vivianii (Prokaryotes > Bacteria > other Gammaproteobacteria > Acinetobacter)
Genes are placed on KEGG's reference pathway by orthology. The organism may not use every step.
Class: Genetic Information Processing > Replication and repair

A complex network of interacting proteins and enzymes is required for DNA replication. Generally, DNA replication follows a multistep enzymatic pathway. At the DNA replication fork, a DNA helicase (DnaB or MCM complex) precedes the DNA synthetic machinery and unwinds the duplex parental DNA in cooperation with the SSB or RPA. On the leading strand, replication occurs continuously in a 5 to 3 direction, whereas on the lagging strand, DNA replication occurs discontinuously by synthesis and joining of short Okazaki fragments. In prokaryotes, the leading strand replication apparatus consists of a DNA polymerase (pol III core), a sliding clamp (beta), and a clamp loader (gamma delta complex). The DNA primase (DnaG) is needed to form RNA primers. Normally, during replication of the lagging-strand DNA template, an RNA primer is removed either by an RNase H or by the 5 to 3 exonuclease activity of DNA pol I, and the DNA ligase joins the Okazaki fragments. In eukaryotes, three DNA polymerases (alpha, delta, and epsilon) have been identified. DNA primase forms a permanent complex with DNA polymerase alpha. PCNA and RFC function as a clamp and a clamp loader. FEN 1 and RNase H1 remove the RNA from the Okazaki fragments and DNA ligase I joins the DNA.

## Genes
  dnaQ (LF296_13310): DNA polymerase III subunit epsilon [K14159; EC 3.1.26.4, 2.7.7.7]
  dnaE (LF296_07115): DNA polymerase III subunit alpha [K02337; EC 2.7.7.7]
  dnaX (LF296_07640): DNA polymerase III subunit gamma/tau [K02343; EC 2.7.7.7]
  LF296_09790: DNA polymerase III subunit delta' [K02341; EC 2.7.7.7]
  holA (LF296_02820): DNA polymerase III subunit delta [K02340; EC 2.7.7.7]
  LF296_17250: DNA polymerase III subunit chi [K02339; EC 2.7.7.7]
  dnaN (LF296_00010): DNA polymerase III subunit beta [K02338; EC 2.7.7.7]
  dnaB (LF296_06480): replicative DNA helicase [K02314; EC 5.6.2.3]
  LF296_04560: CHC2 zinc finger domain-containing protein [K02316; EC 2.7.7.101]
  ssb (LF296_00975): single-stranded DNA-binding protein [K03111]
  rnhB (LF296_06415): ribonuclease HII [K03470; EC 3.1.26.4]
  polA (LF296_03515): DNA polymerase I [K02335; EC 2.7.7.7]
  ligA (LF296_04255): NAD-dependent DNA ligase LigA [K01972; EC 6.5.1.2]
